EMBL GEMs Sporolactobacillus nakayamae ATCC 700379: Murein Biosynthesis
Organism: Sporolactobacillus nakayamae ATCC 700379
10 reactions and 6 genes.
The model file names no subsystems; reactions are grouped by the subsystem or pathway that their identifiers have in BiGG, VMH, KEGG or MetaCyc, so a group may be only a fragment of its pathway.

- H2O + Two linked disacharide pentapeptide and tripeptide murein units (uncrosslinked, middle of chain) => D-Alanine + Two linked disacharide tetrapeptide and tripeptide murein units (uncrosslinked, middle of chain) in the periplasm. Murein D,D-carboxypeptidase (murein5p3p) (periplasm) (EC 3.4.16.4), encoded by WP_093670976.1.
- 2 Undecaprenyl-diphospho-N-acetylmuramoyl-(N-acetylglucosamine)-L-ala-D-glu-meso-2,6-diaminopimeloyl-D-ala-D-ala [cytosol] => 2 H+ [cytosol] + 2 Undecaprenyl diphosphate [cytosol] + Two linked disacharide pentapeptide murein units (uncrosslinked, middle of chain) [periplasm]. Murein polymerizing transglycosylase, encoded by WP_093669165.1 or WP_093670811.1 or WP_093671751.1 or WP_093671914.1.
- Two linked disacharide pentapeptide murein units (uncrosslinked, middle of chain) => D-Alanine + Two disacharide linked murein units, pentapeptide crosslinked tetrapeptide (A2pm->D-ala) (middle of chain) in the periplasm. Murein crosslinking transpeptidase 1A:(A2pm->D-ala) (periplasm), encoded by WP_093669165.1 or WP_093674523.1.
- H2O + Two disacharide linked murein units, pentapeptide crosslinked tetrapeptide (A2pm->D-ala) (middle of chain) => D-Alanine + Two disacharide linked murein units, tetrapeptide corsslinked tetrapeptide (A2pm->D-ala) (middle of chain) in the periplasm. Murein D,D-carboxypeptidase (murein5px4p) (periplasm) (EC 3.4.16.4), encoded by WP_093670976.1.
- Two linked disacharide pentapeptide murein units (uncrosslinked, middle of chain) => D-Alanyl-D-alanine + Two disacharide linked murein units, pentapeptide corsslinked tripeptide (A2pm->A2pm) (middle of chain) in the periplasm. Murein crosslinking transpeptidase 1B:(A2pm->A2pm) (periplasm), encoded by WP_093669165.1 or WP_093674523.1.
- H2O + Two linked disacharide pentapeptide murein units (uncrosslinked, middle of chain) => D-Alanine + Two linked disacharide pentapeptide and tetrapeptide murein units (uncrosslinked, middle of chain) in the periplasm. Murein D,D-carboxypeptidase (murein5p5p) (periplasm) (EC 3.4.16.4), encoded by WP_093670976.1.
- H2O + Two linked disacharide pentapeptide and tetrapeptide murein units (uncrosslinked, middle of chain) => D-Alanine + Two linked disacharide tetrapeptide murein units (uncrosslinked, middle of chain) in the periplasm. Murein D,D-carboxypeptidase (murein5p4p) (periplasm) (EC 3.4.16.4), encoded by WP_093670976.1.
- Undecaprenyl-diphospho-N-acetylmuramoyl-(N-acetylglucosamine)-L-ala-D-glu-meso-2,6-diaminopimeloyl-D-ala-D-ala [cytosol] + Two linked disacharide pentapeptide murein units (uncrosslinked, middle of chain) [periplasm] => H+ [cytosol] + Undecaprenyl diphosphate [cytosol] + Three linked disacharide pentapeptide murein units (uncrosslinked, middle of chain) [periplasm]. Murein polymerizing transglycosylase 2 (three linked units), encoded by WP_093669165.1.
- Three linked disacharide pentapeptide murein units (uncrosslinked, middle of chain) => 2 D-Alanine + Three disacharide linked murein units (pentapeptide crosslinked tetrapeptide (A2pm->D-ala) tetrapeptide corsslinked tetrapeptide (A2pm->D-ala)) (middle of chain) in the periplasm. Murein crosslinking transpeptidase 1A:(A2pm->D-ala) (periplasm), encoded by WP_093669165.1 or WP_093674523.1.
- H2O + Three disacharide linked murein units (pentapeptide crosslinked tetrapeptide (A2pm->D-ala) tetrapeptide corsslinked tetrapeptide (A2pm->D-ala)) (middle of chain) => D-Alanine + Three disacharide linked murein units (tetrapeptide crosslinked tetrapeptide (A2pm->D-ala) & tetrapeptide corsslinked tetrapeptide (A2pm->D-ala)) (middle of chain) in the periplasm. Murein D,D-carboxypeptidase (murein5px4px4p) (periplasm) (EC 3.4.16.4), encoded by WP_093670976.1.